CTP biosynthesis via salvage pathway in Motacilla alba

Class: Pyrimidine metabolism. Proteins placed by automatic annotation (unreviewed entries).

Sub-pathway: CTP from cytidine
Step 1 of 3: uridine/cytidine kinase (EC 2.7.1.48). Genes: Uckl1_0 (MOTALB_R00606, A0A7K5C105), Uck2 (MOTALB_R04657, A0A7K5CHA8)
  uridine + ATP = UMP + ADP + H(+) [RHEA:16825]
  cytidine + ATP = CMP + ADP + H(+) [RHEA:24674]
Step 1 of 3: uridine/cytidine kinase (EC 2.7.1.48). Genes: Uck1 (MOTALB_R00167, A0A7K5C896)
  cytidine + ATP = CMP + ADP + H(+) [RHEA:24674]
  uridine + ATP = UMP + ADP + H(+) [RHEA:16825]
